Organism: Dryoscopus gambensis. Proteins placed by automatic annotation (unreviewed entries).

Sub-pathway: D-glyceraldehyde 3-phosphate and glycerone phosphate from D-glucose
Step 1 of 4: hexokinase (EC 2.7.1.1); glucokinase (EC 2.7.1.2). Genes: Hk2_0 (DRYGAM_R00047, A0A851E6E4), Hk1_0 (DRYGAM_R04197, A0A851EDC9), Hk1_1 (DRYGAM_R08102, A0A851EN77)
  D-glucose + ATP = D-glucose 6-phosphate + ADP + H(+) [RHEA:17825]
  a D-hexose + ATP = a D-hexose 6-phosphate + ADP + H(+) [RHEA:22740]
  D-fructose + ATP = D-fructose 6-phosphate + ADP + H(+) [RHEA:16125]
Step 1 of 4: hexokinase (EC 2.7.1.1); glucokinase (EC 2.7.1.2); mannokinase (EC 2.7.1.7). Genes: Gck (DRYGAM_R00051, A0A851E6G0), Hk2_1 (DRYGAM_R02077, A0A851E8X0)
  D-glucose + ATP = D-glucose 6-phosphate + ADP + H(+) [RHEA:17825]
  a D-hexose + ATP = a D-hexose 6-phosphate + ADP + H(+) [RHEA:22740]
  D-fructose + ATP = D-fructose 6-phosphate + ADP + H(+) [RHEA:16125]
  D-mannose + ATP = D-mannose 6-phosphate + ADP + H(+) [RHEA:11028]
Step 2 of 4: glucose-6-phosphate isomerase (EC 5.3.1.9). Genes: Gpi (DRYGAM_R07866, A0A851E954)
  alpha-D-glucose 6-phosphate = beta-D-fructose 6-phosphate [RHEA:11816]
Step 3 of 4: 6-phosphofructokinase (EC 2.7.1.11). Genes: Pfkp_0 (DRYGAM_R10418, A0A851DUK2), Pfkl_1 (DRYGAM_R08270, A0A851EJN3), Pfkm_1 (DRYGAM_R12624, A0A851EJU3), Pfkp_1 (DRYGAM_R11789, A0A851EMW4), Pfkm_0 (DRYGAM_R12623, A0A851EQ80), Pfkl_0 (DRYGAM_R08268, A0A851EQU2)
  beta-D-fructose 6-phosphate + ATP = beta-D-fructose 1,6-bisphosphate + ADP + H(+) [RHEA:16109]
Step 4 of 4: fructose-bisphosphate aldolase (EC 4.1.2.13). Genes: Aldob (DRYGAM_R00730, A0A851DZI8), Aldoc (DRYGAM_R04408, A0A851E9V1)
  beta-D-fructose 1,6-bisphosphate = D-glyceraldehyde 3-phosphate + dihydroxyacetone phosphate [RHEA:14729]

Sub-pathway: D-glyceraldehyde 3-phosphate from glycerone phosphate
Step 1 of 1: triose-phosphate isomerase (EC 5.3.1.1); methylglyoxal synthase (EC 4.2.3.3). Genes: Tpi1 (DRYGAM_R02949, A0A851ELV6)
  D-glyceraldehyde 3-phosphate = dihydroxyacetone phosphate [RHEA:18585]
  dihydroxyacetone phosphate = methylglyoxal + phosphate [RHEA:17937]

Sub-pathway: pyruvate from D-glyceraldehyde 3-phosphate
Step 1 of 5: glyceraldehyde-3-phosphate dehydrogenase (phosphorylating) (EC 1.2.1.12); glyceraldehyde-3-phosphate dehydrogenase (NAD(P)(+)) (phosphorylating) (EC 1.2.1.59). Genes: Gapdh (DRYGAM_R08259, A0A851EIA1)
  D-glyceraldehyde 3-phosphate + phosphate + NAD(+) = (2R)-3-phospho-glyceroyl phosphate + NADH + H(+) [RHEA:10300]
  S-nitroso-L-cysteinyl-[GAPDH] + L-cysteinyl-[protein] = L-cysteinyl-[GAPDH] + S-nitroso-L-cysteinyl-[protein] [RHEA:66684]
Step 2 of 5: phosphoglycerate kinase (EC 2.7.2.3). Genes: Pgk (DRYGAM_R12444, A0A851E3P2)
  (2R)-3-phosphoglycerate + ATP = (2R)-3-phospho-glyceroyl phosphate + ADP [RHEA:14801]
Step 4 of 5: phosphopyruvate hydratase (EC 4.2.1.11). Genes: Eno1 (DRYGAM_R05676, A0A851DR07)
  (2R)-2-phosphoglycerate = phosphoenolpyruvate + H2O [RHEA:10164]
Step 5 of 5: pyruvate kinase (EC 2.7.1.40). Genes: Pkm (DRYGAM_R01551, A0A851E4I1)
  pyruvate + ATP = phosphoenolpyruvate + ADP + H(+) [RHEA:18157]

Not placed at a step:
Other members. Genes: Aldoa (DRYGAM_R14350, A0A851DYI0), Eno4 (DRYGAM_R03355, A0A851EJX9), Eno2 (DRYGAM_R02950, A0A851ELT0)

Pathway: glycolysis (carbohydrate degradation) in Dryoscopus gambensis.
